Lipopolysaccharide biosynthesis in Tabrizicola piscis

Class: Bacterial outer membrane biogenesis. Proteins placed by automatic annotation (unreviewed entries).

Member: 3-deoxy-8-phosphooctulonate synthase (EC 2.5.1.55). Genes: kdsA (EI545_01980, A0A3S8UB89)
  D-arabinose 5-phosphate + phosphoenolpyruvate + H2O = 3-deoxy-alpha-D-manno-2-octulosonate-8-phosphate + phosphate [RHEA:14053]
